5-phospho-alpha-D-ribose 1-diphosphate biosynthesis in Magnetospirillum fulvum

Class: Metabolic intermediate biosynthesis. Proteins placed by automatic annotation (unreviewed entries).

Sub-pathway: 5-phospho-alpha-D-ribose 1-diphosphate from D-ribose 5-phosphate (route I)
Step 1 of 1: ribose-phosphate diphosphokinase (EC 2.7.6.1). Genes: prs (SAMN04244559_02765, A0A1H6IZK8)
  D-ribose 5-phosphate + ATP = 5-phospho-alpha-D-ribose 1-diphosphate + AMP + H(+) [RHEA:15609]
